MapMan bin: Cell cycle organisation > mitosis and meiosis > meiotic recombination > meiotic double strand break initiation > meiotic topoisomerase-VI complex > component a/SPO11
Species: Coffea canephora
Database: MapMan bin assignment (PLAZA 5.0)
Identifier: 13.3.5.2.1.1
Parent bin: Cell cycle organisation > mitosis and meiosis > meiotic recombination > meiotic double strand break initiation > meiotic topoisomerase-VI complex

Genes assigned to this bin (2):
- Cc05_g14850
- Cc08_g15260
